7,8-dihydroneopterin triphosphate biosynthesis in Listeria booriae

Class: Cofactor biosynthesis. Proteins placed by automatic annotation (unreviewed entries).

Sub-pathway: 7,8-dihydroneopterin triphosphate from GTP
Step 1 of 1: GTP cyclohydrolase I (EC 3.5.4.16). Genes: folE (EP57_08765, A0A099W877)
  GTP + H2O = 7,8-dihydroneopterin 3'-triphosphate + formate + H(+) [RHEA:17473]
